7-cyano-7-deazaguanine biosynthesis in Halopseudomonas yangmingensis

Class: Purine metabolism. Proteins placed by automatic annotation (unreviewed entries).

Member: 7-cyano-7-deazaguanine synthase (EC 6.3.4.20). Genes: queC (SAMN05216217_10736, A0A1I4RJX5)
  7-carboxy-7-carbaguanine + NH4(+) + 2 ATP = 7-cyano-7-carbaguanine + 2 AMP + 2 diphosphate + 2 H(+) [RHEA:27982]
